One subsystem of Proqueforti (Penicillium-GEMs), a genome-scale metabolic model of Penicillium roqueforti: 11 reactions and 5 genes.
The model file names no subsystems; reactions are grouped by the subsystem or pathway that their identifiers have in BiGG, VMH, KEGG or MetaCyc, so a group may be only a fragment of its pathway.

- 3 malonyl-CoA + acetyl-CoA + NADPH + 3 H+ → 4 coenzyme A + NADP+ + 6-methylsalicylate + H2O + 3 CO2 in the CCO-CYTOSOL. no name ENZRXN-9221, encoded by LCP9604111_8219.
- 6-methylsalicylate + H+ → 3-methylphenol + CO2 in the CCO-CYTOSOL. no name ENZRXN-22745, encoded by LCP9604111_8210.
- 3-methylphenol + H+ + oxygen + NADPH → toluquinol + H2O + NADP+ in the CCO-CYTOSOL. no name ENZRXN-22746, encoded by LCP9604111_8217.
- 3-methylphenol + H+ + NADPH + oxygen → 3-hydroxybenzyl alcohol + NADP+ + H2O in the CCO-CYTOSOL. no name ENZRXN-22748, encoded by LCP9604111_8209.
- 3-hydroxybenzyl alcohol + oxygen + NADPH + H+ → gentisyl alcohol + H2O + NADP+ in the CCO-CYTOSOL. no name ENZRXN-22747, encoded by LCP9604111_8217.
- NADP+ + gentisyl alcohol → NADPH + H+ + gentisaldehyde in the CCO-CYTOSOL. gentisyl alcohol dehydrogenase, encoded by unknown gene.
- gentisaldehyde → isoepoxydon in the CCO-CYTOSOL. isoepoxydon synthase, encoded by unknown gene.
- isoepoxydon + NADP+ → phyllostine + NADPH + H+ in the CCO-CYTOSOL. no name ENZRXN-22750, encoded by LCP9604111_8214.
- phyllostine → neopatulin in the CCO-CYTOSOL. no name ENZRXN-22752, encoded by unknown gene.
- neopatulin + H+ + NADPH → ascladiol + NADP+ in the CCO-CYTOSOL. ascladiol synthase, encoded by unknown gene.
- ascladiol + NADP+ → H+ + patulin + NADPH in the CCO-CYTOSOL. patuliin synthase, encoded by unknown gene.

Subsystem: patulin biosynthesis